Diterpenoid biosynthesis - Solanum dulcamara (climbing nightshade)
KEGG pathway sdul00904
Organism: Solanum dulcamara (climbing nightshade) (Eukaryotes > Plants > Eudicots > Nightshade family)
Projected from a reference pathway through KEGG orthologs, so not all of it need apply to this organism.
Class: Metabolism > Metabolism of terpenoids and polyketides

## Gibberellin A12 biosynthesis, plants, GAPP => GA12 (module M00927, complete in this genome)
Step 1: Geranylgeranyl diphosphate <=> ent-Copalyl diphosphate (R02068, EC 5.5.1.13). Catalysed by ent-copalyl diphosphate synthase: 129900365.
Step 2: ent-Copalyl diphosphate => ent-Kaurene. ent-Copalyl diphosphate <=> ent-Kaurene + Diphosphate (R05092, EC 4.2.3.19). Catalysed by ent-kaurene synthase: 129888827, 129891651.
Step 3: ent-Kaurene => Kaur-16-en-18-ol. ent-Kaurene + [Reduced NADPH---hemoprotein reductase] + Oxygen <=> Kaur-16-en-18-ol + [Oxidized NADPH---hemoprotein reductase] + H2O (R06291, EC 1.14.14.86). Catalysed by ent-kaurene oxidase: 129904487.
Step 4: Kaur-16-en-18-ol => Kaur-16-en-18-al. Kaur-16-en-18-ol + [Reduced NADPH---hemoprotein reductase] + Oxygen <=> Kaur-16-en-18-al + [Oxidized NADPH---hemoprotein reductase] + 2 H2O (R06292, EC 1.14.14.86). Catalysed by ent-kaurene oxidase: 129904487.
Step 5: Kaur-16-en-18-al => Kaur-16-en-18-oic acid. Kaur-16-en-18-al + [Reduced NADPH---hemoprotein reductase] + Oxygen <=> Kaur-16-en-18-oic acid + [Oxidized NADPH---hemoprotein reductase] + H2O (R06293, EC 1.14.14.86). Catalysed by ent-kaurene oxidase: 129904487.
Step 6: Kaur-16-en-18-oic acid => ent-7alpha-Hydroxykaur-16-en-19-oic acid. Kaur-16-en-18-oic acid + [Reduced NADPH---hemoprotein reductase] + Oxygen <=> ent-7alpha-Hydroxykaur-16-en-19-oic acid + [Oxidized NADPH---hemoprotein reductase] + H2O (R06294, EC 1.14.14.107). Catalysed by ent-kaurenoic acid monooxygenase: 129886826, 129900283, 129895083.
Step 7: ent-7alpha-Hydroxykaur-16-en-19-oic acid => Gibberellin A12 aldehyde. ent-7alpha-Hydroxykaur-16-en-19-oic acid + [Reduced NADPH---hemoprotein reductase] + Oxygen <=> Gibberellin A12 aldehyde + [Oxidized NADPH---hemoprotein reductase] + 2 H2O (R06295, EC 1.14.14.107). Catalysed by ent-kaurenoic acid monooxygenase: 129886826, 129900283, 129895083.
Step 8: Gibberellin A12 aldehyde => Gibberellin A12. Gibberellin A12 aldehyde + [Reduced NADPH---hemoprotein reductase] + Oxygen <=> Gibberellin A12 + [Oxidized NADPH---hemoprotein reductase] + H2O (R06297, EC 1.14.14.107). Catalysed by ent-kaurenoic acid monooxygenase: 129886826, 129900283, 129895083.

## Gibberellin A4/A1 biosynthesis, plants, GA12/GA53 => GA4/GA1 (module M00928, complete in this genome)
Step 1: Gibberellin A12 => Gibberellin A15 open lactone. Gibberellin A12 + 2-Oxoglutarate + Oxygen <=> Gibberellin A15 open lactone + Succinate + CO2 (R06322, EC 1.14.11.12). Catalysed by gibberellin-44 dioxygenase: 129899517, 129903116, 129881903, 129895172, 129884752.
Step 2: Gibberellin A15 open lactone => Gibberellin A24. Gibberellin A15 open lactone + 2-Oxoglutarate + Oxygen <=> Gibberellin A24 + Succinate + CO2 + H2O (R06323, EC 1.14.11.12). Catalysed by gibberellin-44 dioxygenase: 129899517, 129903116, 129881903, 129895172, 129884752.
Step 3: Gibberellin A24 => Gibberellin A9. Gibberellin A24 <=> Gibberellin A9 + CO2 (R06326, EC 1.14.11.12). Catalysed by gibberellin-44 dioxygenase: 129899517, 129903116, 129881903, 129895172, 129884752.
Step 4: Gibberellin A9 => Gibberellin A4. Gibberellin A9 + 2-Oxoglutarate + Oxygen <=> Gibberellin A4 + Succinate + CO2 (R06336, EC 1.14.11.15). Catalysed by gibberellin 3beta-dioxygenase: 129900393, 129877836, 129896765.
Step 5: New starting compound: Gibberellin A53 => Gibberellin A44 diacid. Gibberellin A53 + 2-Oxoglutarate + Oxygen <=> Gibberellin A44 diacid + Succinate + CO2 (R05097, EC 1.14.11.12). Catalysed by gibberellin-44 dioxygenase: 129899517, 129903116, 129881903, 129895172, 129884752.
Step 6: Gibberellin A44 diacid => Gibberellin A19. Gibberellin A44 diacid + 2-Oxoglutarate + Oxygen <=> Gibberellin A19 + Succinate + CO2 + H2O (R03806, EC 1.14.11.12). Catalysed by gibberellin-44 dioxygenase: 129899517, 129903116, 129881903, 129895172, 129884752.
Step 7: Gibberellin A19 => Gibberellin A20. Gibberellin A19 + 2 2-Oxoglutarate + 2 Oxygen <=> Gibberellin A20 + 3 CO2 + 2 Succinate + H2O (R03807, EC 1.14.11.12). Catalysed by gibberellin-44 dioxygenase: 129899517, 129903116, 129881903, 129895172, 129884752.
Step 8: Gibberellin A20 => Gibberellin A1. Gibberellin A20 + 2-Oxoglutarate + Oxygen <=> Gibberellin A1 + Succinate + CO2 (R03009, EC 1.14.11.15). Catalysed by gibberellin 3beta-dioxygenase: 129900393, 129877836, 129896765.

## Further reactions
Geranylgeranyl diphosphate <=> (E,E)-Geranyllinalool. Geranylgeranyl diphosphate + H2O <=> (E,E)-Geranyllinalool + Diphosphate (R10533, EC 4.2.3.144). Catalysed by geranyllinalool synthase: 129896507.
(E,E)-Geranyllinalool <=> (E,E)-4,8,12-Trimethyltrideca-1,3,7,11-tetraene. (E,E)-Geranyllinalool + [Reduced NADPH---hemoprotein reductase] + Oxygen <=> (E,E)-4,8,12-Trimethyltrideca-1,3,7,11-tetraene + But-3-en-2-one + [Oxidized NADPH---hemoprotein reductase] + 2 H2O (R10562, EC 1.14.14.58). Catalysed by trimethyltridecatetraene/dimethylnonatriene synthase: 129882716.
ent-7alpha-Hydroxykaur-16-en-19-oic acid => 6beta,7beta-Dihydroxykaurenoic acid. ent-7alpha-Hydroxykaur-16-en-19-oic acid + [Reduced NADPH---hemoprotein reductase] + Oxygen <=> 6beta,7beta-Dihydroxykaurenoic acid + [Oxidized NADPH---hemoprotein reductase] + H2O (R06296, EC 1.14.14.107). Catalysed by ent-kaurenoic acid monooxygenase: 129886826, 129900283, 129895083.
Gibberellin A4 => Gibberellin A34. Gibberellin A4 + 2-Oxoglutarate + Oxygen <=> Gibberellin A34 + Succinate + CO2 (R06338, EC 1.14.11.13). Catalysed by gibberellin 2beta-dioxygenase: 129876643, 129876680, 129900206, 129887090, 129887402, 129901596, 129890419, 129878065, 129892151, 129892191, 129871321, 129893433, 129873527, 129875061.
Gibberellin A34 <=> Gibberellin A34-catabolite (R06342, EC 1.14.11.13). Catalysed by gibberellin 2beta-dioxygenase: 129876643, 129876680, 129900206, 129887090, 129887402, 129901596, 129890419, 129878065, 129892151, 129892191, 129871321, 129893433, 129873527, 129875061.
Gibberellin A1 => Gibberellin A8. Gibberellin A1 + 2-Oxoglutarate + Oxygen <=> Gibberellin A8 + Succinate + CO2 (R03008, EC 1.14.11.13). Catalysed by gibberellin 2beta-dioxygenase: 129876643, 129876680, 129900206, 129887090, 129887402, 129901596, 129890419, 129878065, 129892151, 129892191, 129871321, 129893433, 129873527, 129875061.
Gibberellin A8 <=> Gibberellin A8-catabolite (R06345, EC 1.14.11.13). Catalysed by gibberellin 2beta-dioxygenase: 129876643, 129876680, 129900206, 129887090, 129887402, 129901596, 129890419, 129878065, 129892151, 129892191, 129871321, 129893433, 129873527, 129875061.
Gibberellin A20 => Gibberellin A29. Gibberellin A20 + 2-Oxoglutarate + Oxygen <=> Gibberellin A29 + Succinate + CO2 (R03809, EC 1.14.11.13). Catalysed by gibberellin 2beta-dioxygenase: 129876643, 129876680, 129900206, 129887090, 129887402, 129901596, 129890419, 129878065, 129892151, 129892191, 129871321, 129893433, 129873527, 129875061.
Gibberellin A29 <=> Gibberellin A29-catabolite (R06344, EC 1.14.11.13). Catalysed by gibberellin 2beta-dioxygenase: 129876643, 129876680, 129900206, 129887090, 129887402, 129901596, 129890419, 129878065, 129892151, 129892191, 129871321, 129893433, 129873527, 129875061.
Gibberellin A9 => Gibberellin A51. Gibberellin A9 + 2-Oxoglutarate + Oxygen <=> Gibberellin A51 + Succinate + CO2 (R06337, EC 1.14.11.13). Catalysed by gibberellin 2beta-dioxygenase: 129876643, 129876680, 129900206, 129887090, 129887402, 129901596, 129890419, 129878065, 129892151, 129892191, 129871321, 129893433, 129873527, 129875061.
Gibberellin A51 <=> Gibberellin A51-catabolite (R06343, EC 1.14.11.13). Catalysed by gibberellin 2beta-dioxygenase: 129876643, 129876680, 129900206, 129887090, 129887402, 129901596, 129890419, 129878065, 129892151, 129892191, 129871321, 129893433, 129873527, 129875061.

## Modules complete in this genome
Gibberellin A12 biosynthesis, plants, GAPP => GA12 (M00927)
Gibberellin A4/A1 biosynthesis, plants, GA12/GA53 => GA4/GA1 (M00928)
